L-tryptophan biosynthesis in Vigna radiata var. radiata

Class: Amino-acid biosynthesis. Proteins placed by automatic annotation (unreviewed entries).

Sub-pathway: L-tryptophan from chorismate
Step 4 of 5: indole-3-glycerol-phosphate synthase (EC 4.1.1.48). Genes: LOC106763000 (A0A1S3U9D5)
  1-(2-carboxyphenylamino)-1-deoxy-D-ribulose 5-phosphate + H(+) = (1S,2R)-1-C-(indol-3-yl)glycerol 3-phosphate + CO2 + H2O [RHEA:23476]
Step 5 of 5: tryptophan synthase (EC 4.2.1.20). Genes: LOC106757991 (A0A1S3TRF6), LOC106763421 (A0A1S3UAV8), LOC106764243 (A0A1S3UD74), LOC106774414 (A0A1S3VFA0), LOC106774531 (A0A1S3VFA7), LOC106777245 (A0A1S3VPI3), LOC106777267 (A0A1S3VQH4)
  (1S,2R)-1-C-(indol-3-yl)glycerol 3-phosphate + L-serine = D-glyceraldehyde 3-phosphate + L-tryptophan + H2O [RHEA:10532]

Not placed at a step:
Other members. Genes: LOC106757016 (A0A1S3TMV5), LOC106757179 (A0A1S3TND0), LOC106772537 (A0A1S3V809), LOC106757017 (A0A3Q0ESK0)
